# RNA biosynthesis > RNA polymerase II-dependent transcription > ELONGATOR transcription elongation complex

Organism: Cyanidioschyzon merolae
Source: MapMan bin assignment (Mercator4 X4, Ensembl Plants 39)

RNA biosynthesis > RNA polymerase II-dependent transcription > ELONGATOR transcription elongation complex > ELP2 component (1):
CYME_CMS119C

RNA biosynthesis > RNA polymerase II-dependent transcription > ELONGATOR transcription elongation complex > ELP3 component (1):
CYME_CMM094C

Identifier: 15.3.7
Parent bin: RNA biosynthesis > RNA polymerase II-dependent transcription
Child terms with annotated genes: RNA biosynthesis > RNA polymerase II-dependent transcription > ELONGATOR transcription elongation complex > ELP2 component (1); RNA biosynthesis > RNA polymerase II-dependent transcription > ELONGATOR transcription elongation complex > ELP3 component (1)
